A KEGG organism pathway
Organism: Pelagibacterium halotolerans (Prokaryotes > Bacteria > Alphaproteobacteria > Pelagibacterium)
Projected from a reference pathway through KEGG orthologs, so not all of it need apply to this organism.

Reaction sequence 1
1) D-Fructose 6-phosphate => D-Glucosamine 6-phosphate. L-Glutamine + D-Fructose 6-phosphate <=> L-Glutamate + D-Glucosamine 6-phosphate (R00768, EC 2.6.1.16). Catalysed by glutamine---fructose-6-phosphate transaminase (isomerizing): KKY_1432, KKY_2566, KKY_3916, KKY_821.
2) D-Glucosamine 6-phosphate <=> alpha-D-Glucosamine 1-phosphate. alpha-D-Glucosamine 1-phosphate <=> D-Glucosamine 6-phosphate (R02060, EC 5.4.2.10). Catalysed by phosphoglucosamine mutase: KKY_2443.
3) alpha-D-Glucosamine 1-phosphate => N-Acetyl-alpha-D-glucosamine 1-phosphate. Acetyl-CoA + alpha-D-Glucosamine 1-phosphate <=> CoA + N-Acetyl-alpha-D-glucosamine 1-phosphate (R05332, EC 2.3.1.157). Catalysed by bifunctional UDP-N-acetylglucosamine pyrophosphorylase / glucosamine-1-phosphate N-acetyltransferase: KKY_1433.
4) N-Acetyl-alpha-D-glucosamine 1-phosphate => UDP-N-acetyl-alpha-D-glucosamine. UTP + N-Acetyl-alpha-D-glucosamine 1-phosphate <=> Diphosphate + UDP-N-acetyl-alpha-D-glucosamine (R00416, EC 2.7.7.23). Catalysed by bifunctional UDP-N-acetylglucosamine pyrophosphorylase / glucosamine-1-phosphate N-acetyltransferase: KKY_1433.
5) UDP-N-acetyl-alpha-D-glucosamine => UDP-N-acetyl-3-(1-carboxyvinyl)-D-glucosamine. Phosphoenolpyruvate + UDP-N-acetyl-alpha-D-glucosamine <=> UDP-N-acetyl-3-(1-carboxyvinyl)-D-glucosamine + Orthophosphate (R00660, EC 2.5.1.7). Catalysed by UDP-N-acetylglucosamine 1-carboxyvinyltransferase: KKY_399.
6) UDP-N-acetyl-3-(1-carboxyvinyl)-D-glucosamine => UDP-N-acetylmuramate. UDP-N-acetylmuramate + NAD+ <=> UDP-N-acetyl-3-(1-carboxyvinyl)-D-glucosamine + NADH + H+ (R03191, EC 1.3.1.98). Catalysed by UDP-N-acetylmuramate dehydrogenase: KKY_1998. Alternatively: UDP-N-acetylmuramate + NADP+ <=> UDP-N-acetyl-3-(1-carboxyvinyl)-D-glucosamine + NADPH + H+ (R03192, EC 1.3.1.98). Catalysed by UDP-N-acetylmuramate dehydrogenase: KKY_1998.

Reaction sequence 2
1) UDP-glucose => UDP-glucuronate. UDP-glucose + H2O + 2 NAD+ <=> UDP-glucuronate + 2 NADH + 2 H+ (R00286, EC 1.1.1.22). Catalysed by UDPglucose 6-dehydrogenase: KKY_3139.
2) UDP-glucuronate <=> UDP-D-galacturonate (R01385, EC 5.1.3.6). Catalysed by UDP-glucuronate 4-epimerase: KKY_3138.

Reaction sequence 3 (genes listed for only part of it)
1) alpha-D-Glucose => alpha-D-Glucose 6-phosphate. Reaction R01786 or R02189. No gene is listed for this step.
2) alpha-D-Glucose 6-phosphate <=> D-Glucose 1-phosphate. D-Glucose 1-phosphate <=> alpha-D-Glucose 6-phosphate (R00959, EC 5.4.2.2). Catalysed by phosphoglucomutase: KKY_2044.
3) D-Glucose 1-phosphate <=> UDP-glucose. UTP + D-Glucose 1-phosphate <=> Diphosphate + UDP-glucose (R00289, EC 2.7.7.9). Catalysed by UTP--glucose-1-phosphate uridylyltransferase: KKY_2717.

Reaction sequence 4 (genes listed for only part of it)
1) D-Mannose => D-Mannose 6-phosphate. Reaction R01326. No gene is listed for this step.
2) D-Mannose 6-phosphate <=> D-Mannose 1-phosphate (R01818, EC 5.4.2.8). Catalysed by phosphomannomutase: KKY_3130.
3) D-Mannose 1-phosphate <=> GDP-mannose. GTP + D-Mannose 1-phosphate <=> Diphosphate + GDP-mannose (R00885, EC 2.7.7.13). Catalysed by mannose-1-phosphate guanylyltransferase: KKY_3129.

Further reactions
  N-Acetylmuramic acid alpha-1-phosphate => UDP-N-acetylmuramate. N-Acetylmuramic acid alpha-1-phosphate + UTP <=> UDP-N-acetylmuramate + Diphosphate (R11025, EC 2.7.7.99). Catalysed by N-acetyl-alpha-D-muramate 1-phosphate uridylyltransferase: KKY_3503.
  N-Acetyl-D-glucosamine => N-Acetyl-D-glucosamine 6-phosphate. ATP + N-Acetyl-D-glucosamine <=> ADP + N-Acetyl-D-glucosamine 6-phosphate (R01201, EC 2.7.1.59). Catalysed by N-acetylglucosamine kinase: KKY_266.
  UDP-glucose <=> UDP-alpha-D-galactose (R00291, EC 5.1.3.2). Catalysed by UDP-glucose 4-epimerase: KKY_2716.
  N-Acetyl-D-mannosamine => N-Acetyl-D-mannosamine 6-phosphate. ATP + N-Acetyl-D-mannosamine <=> ADP + N-Acetyl-D-mannosamine 6-phosphate (R02705, EC 2.7.1.60). Catalysed by N-acetylmannosamine-6-phosphate 2-epimerase / N-acetylmannosamine kinase: KKY_3081.
  N-Acetyl-D-mannosamine 6-phosphate <=> N-Acetyl-D-glucosamine 6-phosphate. N-Acetyl-D-glucosamine 6-phosphate <=> N-Acetyl-D-mannosamine 6-phosphate (R02087, EC 5.1.3.9). Catalysed by N-acylglucosamine-6-phosphate 2-epimerase: KKY_3082; N-acetylmannosamine-6-phosphate 2-epimerase / N-acetylmannosamine kinase: KKY_3081.
  N-Acetyl-D-glucosamine 6-phosphate => D-Glucosamine 6-phosphate. N-Acetyl-D-glucosamine 6-phosphate + H2O <=> D-Glucosamine 6-phosphate + Acetate (R02059, EC 3.5.1.25). Catalysed by N-acetylglucosamine-6-phosphate deacetylase: KKY_3917.
  D-Glucosamine => D-Glucosamine 6-phosphate. ATP + D-Glucosamine <=> ADP + D-Glucosamine 6-phosphate (R01961, EC 2.7.1.8). Catalysed by glucosamine kinase: KKY_2.
  Chitobiose => N-Acetyl-D-glucosamine. Chitobiose + H2O <=> 2 N-Acetyl-D-glucosamine (R00022, EC 3.2.1.52). Catalysed by beta-N-acetylhexosaminidase: KKY_1246, KKY_1909; hexosaminidase: KKY_2292.
  N-Acetylmuramic acid 6-phosphate <=> N-Acetyl-D-glucosamine 6-phosphate. (R)-Lactate + N-Acetyl-D-glucosamine 6-phosphate <=> N-Acetylmuramic acid 6-phosphate + H2O (R08555, EC 4.2.1.126). Catalysed by N-acetylmuramic acid 6-phosphate etherase: KKY_3914.
  alpha-D-Glucose 6-phosphate <=> beta-D-Fructose 6-phosphate (R02740, EC 5.3.1.9). Catalysed by glucose-6-phosphate isomerase: KKY_1442.
  alpha-D-Glucose 6-phosphate <=> D-Fructose 6-phosphate (R13199, EC 5.3.1.9). Catalysed by glucose-6-phosphate isomerase: KKY_1442.
  D-Glucose 1-phosphate <=> ADP-glucose. ATP + D-Glucose 1-phosphate <=> Diphosphate + ADP-glucose (R00948, EC 2.7.7.27). Catalysed by glucose-1-phosphate adenylyltransferase: KKY_2046.
  UDP-glucose => UDP-6-sulfoquinovose. UDP-glucose + Sulfite <=> UDP-6-sulfoquinovose + H2O (R05775, EC 3.13.1.1). Catalysed by UDP-sulfoquinovose synthase: KKY_937.
  1,4-beta-D-Xylan => D-Xylose. D-Xylose + 1,4-beta-D-Xylan <=> 1,4-beta-D-Xylan + H2O (R01433, EC 3.2.1.37). Catalysed by xylan 1,4-beta-xylosidase: KKY_3386, KKY_p2.
  D-Mannose => D-Mannose 6-phosphate. Protein N(pi)-phospho-L-histidine + D-Mannose <=> Protein histidine + D-Mannose 6-phosphate (R02630, EC 2.7.1.191). Catalysed by mannose PTS system EIIA component: KKY_3509.
  D-Fructose => D-Fructose 6-phosphate. ATP + D-Fructose <=> ADP + D-Fructose 6-phosphate (R00760, EC 2.7.1.4). Catalysed by fructokinase: KKY_2738.

This pathway is Amino sugar and nucleotide sugar metabolism - Pelagibacterium halotolerans.
KEGG pathway phl00520
Class: Metabolism > Glycan biosynthesis and metabolism

Modules complete in this genome
  UDP-GlcNAc biosynthesis, prokaryotes, Fru-6P => UDP-GlcNAc (M00909)
  UDP-MurNAc biosynthesis, Fru-6P => UDP-MurNAc (M00995)
  UDP-GlcA/GalA biosynthesis, UDP-Glc => UDP-GlcA => UDP-GalA (M00999)
